Organism: Periweissella cryptocerci. Proteins placed by automatic annotation (unreviewed entries).

Sub-pathway: ppGpp from GTP
Step 1 of 2: GTP diphosphokinase (EC 2.7.6.5). Genes: EQG49_10710 (A0A4P6YVJ4)
  GTP + ATP = guanosine 3'-diphosphate 5'-triphosphate + AMP [RHEA:22088]

Not placed at a step:
Other members. Genes: EQG49_01915 (A0A4P6YX40)

Pathway: ppGpp biosynthesis (purine metabolism) in Periweissella cryptocerci.
